# Predicted complex GPAT3-SLC47A1
Organism: Homo sapiens
Complex Portal accession: CPX-12590

Components:
- GPAT3 (Glycerol-3-phosphate acyltransferase 3, UniProt Q53EU6)
- SLC47A1 (Multidrug and toxin extrusion protein 1, UniProt Q96FL8)

hu.MAP: huMAP3_02539.1
Evidence: machine learning method evidence used in automatic assertion (ECO:0008004)